Valine, leucine, and isoleucine metabolism in Shewanella mangrovi YQH10
Subsystem of EMBL GEMs Shewanella mangrovi YQH10, a genome-scale metabolic model of Shewanella mangrovi YQH10. It holds 21 reactions and 17 genes.
The model file names no subsystems; reactions are grouped by the subsystem or pathway that their identifiers have in BiGG, VMH, KEGG or MetaCyc, so a group may be only a fragment of its pathway.

1. 3-hydroxyisobutyryl-CoA hydrolase, EC 3.1.2.4
   H2O + (S)-3-Hydroxyisobutyryl-CoA -> CoA + H+ + 3-Hydroxy-2-methylpropanoate  (cytosol)

2. 3-hydroxyisobutyrate dehydrogenase, EC 1.1.1.35
   NAD+ + 3-Hydroxy-2-methylpropanoate -> H+ + NADH + (S)-Methylmalonate semialdehyde  (cytosol)
   Genes: WP_037440828.1

3. Acetolactate synthase, EC 2.2.1.6
   H+ + 2 Pyruvate -> (S)-2-Acetolactate + CO2  (cytosol)
   Genes: (WP_037440095.1 and WP_037440097.1) or (WP_037445621.1 and WP_037445623.1)

4. Ketol-acid reductoisomerase (2,3-dihydroxy-3-methylbutanoate), EC 1.1.1.86
   (R)-2,3-Dihydroxy-3-methylbutanoate + NADP+ <-> (S)-2-Acetolactate + H+ + NADPH  (cytosol)
   Genes: WP_037445620.1

5. Acyl CoA dehydrogenase  isobutyryl CoA, EC 1.3.99.2
   O2 + 2 Isobutyryl-CoA -> 2 H2O + 2 2-Methylprop-2-enoyl-CoA  (cytosol)
   Genes: WP_037440832.1

6. Dihydroxy-acid dehydratase (2,3-dihydroxy-3-methylbutanoate), EC 4.2.1.9
   (R)-2,3-Dihydroxy-3-methylbutanoate -> 3-Methyl-2-oxobutanoate + H2O  (cytosol)
   Genes: WP_037445625.1

7. 2-isopropylmalate synthase, EC 2.3.3.13
   3-Methyl-2-oxobutanoate + Acetyl-CoA + H2O -> 3-Carboxy-3-hydroxy-4-methylpentanoate + CoA + H+  (cytosol)
   Genes: WP_037445194.1

8. 2-isopropylmalate hydratase, EC 4.2.1.33
   2-Isopropylmaleate + H2O <-> 3-Carboxy-3-hydroxy-4-methylpentanoate  (cytosol)
   Genes: WP_037445187.1 and WP_037445189.1

9. Valine dehydrogenase, EC 1.4.1.23, 1.4.1.9
   H2O + NAD+ + L-Valine <-> 3-Methyl-2-oxobutanoate + H+ + NADH + Ammonium  (cytosol)
   Genes: WP_037439755.1

10. Valine transaminase, EC 2.6.1.6
   2-Oxoglutarate + L-Valine <-> 3-Methyl-2-oxobutanoate + L-Glutamate  (cytosol)
   Genes: WP_037443982.1

11. Isoleucine transaminase, EC 2.6.1.42
   2-Oxoglutarate + L-Isoleucine <-> (S)-3-Methyl-2-oxopentanoate + L-Glutamate  (cytosol)
   Genes: WP_037443982.1

12. Leucine transaminase, EC 2.6.1.67
   2-Oxoglutarate + L-Leucine <-> 4-Methyl-2-oxopentanoate + L-Glutamate  (cytosol)
   Genes: WP_037443982.1

13. Leucine transaminase (irreversible), EC 2.6.1.67
   4-Methyl-2-oxopentanoate + L-Glutamate -> 2-Oxoglutarate + L-Leucine  (cytosol)
   Genes: WP_037439561.1

14. L leucine dehydrogenase, EC 1.4.1.9
   H2O + L-Leucine + NAD+ <-> 4-Methyl-2-oxopentanoate + H+ + NADH + Ammonium  (cytosol)
   Genes: WP_037439755.1

15. 3-isopropylmalate dehydrogenase, EC 1.1.1.85
   3-Carboxy-2-hydroxy-4-methylpentanoate + NAD+ -> 3-Carboxy-4-methyl-2-oxopentanoate + H+ + NADH  (cytosol)
   Genes: WP_037445191.1

16. 2-Oxo-4-methyl-3-carboxypentanoate decarboxylation, EC 1.1.1.85
   3-Carboxy-4-methyl-2-oxopentanoate + H+ -> 4-Methyl-2-oxopentanoate + CO2  (cytosol)
   Genes: WP_037445191.1 (can also be spontaneous)

17. 3-isopropylmalate dehydratase, EC 4.2.1.33
   3-Carboxy-2-hydroxy-4-methylpentanoate <-> 2-Isopropylmaleate + H2O  (cytosol)
   Genes: WP_037445187.1 and WP_037445189.1

18. L-threonine deaminase, EC 4.3.1.19
   L-Threonine -> 2-Oxobutanoate + Ammonium  (cytosol)
   Genes: WP_037445626.1 or WP_037445764.1

19. 2-aceto-2-hydroxybutanoate synthase, EC 2.2.1.6
   2-Oxobutanoate + H+ + Pyruvate -> (S)-2-Aceto-2-hydroxybutanoate + CO2  (cytosol)
   Genes: (WP_037440095.1 and WP_037440097.1) or (WP_037445621.1 and WP_037445623.1)

20. Ketol-acid reductoisomerase (2-Acetolactate), EC 1.1.1.86
   (S)-2-Aceto-2-hydroxybutanoate + H+ + NADPH <-> (R)-2,3-Dihydroxy-3-methylpentanoate + NADP+  (cytosol)
   Genes: WP_037445620.1

21. Dihydroxy-acid dehydratase (2,3-dihydroxy-3-methylpentanoate), EC 4.2.1.9
   (R)-2,3-Dihydroxy-3-methylpentanoate -> (S)-3-Methyl-2-oxopentanoate + H2O  (cytosol)
   Genes: WP_037445625.1